Lysine biosynthesis in Afipia carboxidovorans OM5

Genome GCF_000218565.1 (Alphaproteobacteria); 10 of 12 orthologous groups present.

- MetL1, Aspartate kinase (COG0527; EC 2.7.2.4): OCA5_RS02090 (WP_012561278.1, 418 aa)
  L-aspartate + ATP = 4-phospho-L-aspartate + ADP
- Asd, Aspartate-semialdehyde dehydrogenase (COG0136; EC 1.2.1.11): OCA5_RS01205 (WP_012561459.1, 344 aa)
  L-aspartate 4-semialdehyde + phosphate + NADP(+) = 4-phospho-L-aspartate + NADPH + H(+)
- DapA, 4-hydroxy-tetrahydrodipicolinate synthase (COG0329; EC 4.3.3.7): OCA5_RS10985 (WP_012562982.1, 296 aa), OCA5_RS11495 (WP_012562876.1, 309 aa)
  L-aspartate 4-semialdehyde + pyruvate = (2S,4S)-4-hydroxy-2,3,4,5-tetrahydrodipicolinate + H2O + H(+)
- DapB, 4-hydroxy-tetrahydrodipicolinate reductase (COG0289; EC 1.17.1.8): OCA5_RS00550 (WP_012561599.1, 272 aa)
  (1) (S)-2,3,4,5-tetrahydrodipicolinate + NAD(+) + H2O = (2S,4S)-4-hydroxy-2,3,4,5-tetrahydrodipicolinate + NADH + H(+). (2) (S)-2,3,4,5-tetrahydrodipicolinate + NADP(+) + H2O = (2S,4S)-4-hydroxy-2,3,4,5-tetrahydrodipicolinate + NADPH + H(+)
- DapD, Tetrahydrodipicolinate N-succinyltransferase (COG2171; EC 2.3.1.117): OCA5_RS03030 (WP_012564661.1, 281 aa)
  (S)-2,3,4,5-tetrahydrodipicolinate + succinyl-CoA + H2O = (S)-2-succinylamino-6-oxoheptanedioate + CoA
- AbgB, N-acetyldiaminopimelate deacetylase (COG1473; EC 3.5.1.47): OCA5_RS07100 (WP_012563797.1, 391 aa)
  N-acetyl-(2S,6S)-2,6-diaminopimelate + H2O = (2S,6S)-2,6-diaminopimelate + acetate
- DapF, Diaminopimelate epimerase (COG0253; EC 5.1.1.7): OCA5_RS01280 (WP_012561443.1, 290 aa)
  (2S,6S)-2,6-diaminopimelate = meso-2,6-diaminopimelate
- LysA, Diaminopimelate decarboxylase (COG0019; EC 4.1.1.20): OCA5_RS15255 (WP_041559633.1, 380 aa), OCA5_RS15995 (WP_012561932.1, 422 aa)
  meso-2,6-diaminopimelate + H(+) = L-lysine + CO2
- ARO8, 2-aminoadipate aminotransferase (COG1167; EC 2.6.1.39): OCA5_RS06380 (WP_013912963.1, 448 aa)
  L-2-aminoadipate + 2-oxoglutarate = 2-oxoadipate + L-glutamate
- LysX, LysW-2-aminoadipate ligase (COG0189; EC 6.3.2.43): OCA5_RS00625 (WP_012561584.1, 313 aa)
  [amino-group carrier protein]-C-terminal-L-glutamate + L-2-aminoadipate + ATP = [amino-group carrier protein]-C-terminal-N-(1,4-dicarboxybutan-1-yl)-L-glutamine + ADP + phosphate + H(+)
Not found in this genome: Lys2b (COG3320), Saccharopine reductase (COG1748)
